A KEGG organism pathway
Organism: Pseudonocardia sp. EC080619-01 (Prokaryotes > Bacteria > Actinomycetota > Pseudonocardia)
Genes are placed on KEGG's reference pathway by orthology. The organism may not use every step.

Reactions
Dolichyl phosphate D-mannose + [Protein]-L-serine => (Man)1 (Ser/Thr)1. Dolichyl phosphate D-mannose + [Protein]-L-serine <=> Dolichyl phosphate + G13027 (R07620, EC 2.4.1.109). Catalysed by dolichyl-phosphate-mannose-protein mannosyltransferase: AD017_09855.

Name of this pathway: Mannose type O-glycan biosynthesis - Pseudonocardia sp. EC080619-01
KEGG pathway pecq00515
Class: Metabolism > Glycan biosynthesis and metabolism
